Organism: Durio zibethinus
Source: MapMan bin assignment (PLAZA 5.0)

Genes assigned to this bin (1):
- Duzib268G1459

MapMan bin: Lipid metabolism > lipid degradation > sphingolipid degradation > sphingosine-1-phosphate lyase
Identifier: 5.7.5.4
Parent bin: Lipid metabolism > lipid degradation > sphingolipid degradation
